Organism: Eucalyptus grandis
Source: MapMan bin assignment (PLAZA 5.0)

Genes assigned to this bin (5):
- LOC104415975 (protein DOG1-like 3)
- LOC104426374 (protein ZW2)
- LOC104450095 (protein DOG1-like 3)
- LOC104451229 (protein ZW2)
- LOC104452065 (protein DOG1-like 2)

MapMan bin: RNA biosynthesis > transcriptional regulation > bZIP  transcription factor superfamily > transcription factor (DOG)
Identifier: 15.5.4.2
Parent bin: RNA biosynthesis > transcriptional regulation > bZIP  transcription factor superfamily
